Phenylalanine metabolism - Polaribacter haliotis
KEGG pathway phal00360
Organism: Polaribacter haliotis (Prokaryotes > Bacteria > Bacteroidota > Polaribacter)
Derived from the reference map by orthology, which does not show that the pathway is active here.
Class: Metabolism > Amino acid metabolism

Reactions
* Phenylacetyl-CoA => 2-(1,2-Epoxy-1,2-dihydrophenyl)acetyl-CoA. Phenylacetyl-CoA + Oxygen + NADPH + H+ <=> 2-(1,2-Epoxy-1,2-dihydrophenyl)acetyl-CoA + H2O + NADP+ (R09838, EC 1.14.13.149). Catalysed by ring-1,2-phenylacetyl-CoA epoxidase subunit PaaE: H9I45_11730.
* (3S)-3-Hydroxyadipyl-CoA => 3-Oxoadipyl-CoA. (3S)-3-Hydroxyadipyl-CoA + NAD+ <=> 3-Oxoadipyl-CoA + NADH + H+ (R06941, EC 1.1.1.157). Catalysed by 3-hydroxybutyryl-CoA dehydrogenase: H9I45_03705.
* Phenylpyruvate <=> L-Phenylalanine. L-Phenylalanine + 2-Oxoglutarate <=> Phenylpyruvate + L-Glutamate (R00694, EC 2.6.1.1, 2.6.1.9). Catalysed by aspartate aminotransferase: H9I45_04300, H9I45_13930; histidinol-phosphate aminotransferase: hisC (H9I45_02785).
* D-Phenylalanine => Phenylpyruvate. D-Phenylalanine + H2O + Quinone <=> Phenylpyruvate + Ammonia + Hydroquinone (R01374, EC 1.4.5.1). Catalysed by D-amino-acid dehydrogenase: H9I45_00375.
* Phenylpyruvate => 2-Hydroxyphenylacetate. Phenylpyruvate + Oxygen <=> 2-Hydroxyphenylacetate + CO2 (R01372, EC 1.13.11.27). Catalysed by 4-hydroxyphenylpyruvate dioxygenase: hppD (H9I45_12070).
* 2-Phenylacetamide => Phenylacetic acid. 2-Phenylacetamide + H2O <=> Phenylacetic acid + Ammonia (R02540, EC 3.5.1.4). Catalysed by amidase: H9I45_04570.
* L-Phenylalanine => 2-Phenylacetamide. L-Phenylalanine + Oxygen <=> 2-Phenylacetamide + CO2 (R00698, EC 1.11.1.21). Catalysed by catalase-peroxidase: katG (H9I45_05690).
* L-Phenylalanine => L-Tyrosine. Tetrahydrobiopterin + L-Phenylalanine + Oxygen <=> Dihydrobiopterin + L-Tyrosine + H2O (R01795, EC 1.14.16.1). Catalysed by phenylalanine-4-hydroxylase: H9I45_12595.
